# O-Antigen repeat unit biosynthesis - Sporosarcina thermotolerans
KEGG pathway stho00542
Organism: Sporosarcina thermotolerans (Prokaryotes > Bacteria > Bacilli > Sporosarcina)
Derived from the reference map by orthology, which does not show that the pathway is active here.
Only part of this genome's gene assignments is listed here.
Class: Metabolism > Glycan biosynthesis and metabolism

O-antigen is a repetitive glycan polymer synthesized as the most variable part in the lipopolysaccharide (LPS) biosynthesis (map00541). Structural diversity of O-antigen repeat units results from genetic diversity as summarized here for completely sequenced Escherichia coli genomes, many of which are for pathogenic strains.

Genes
* QNH10_18230: MraY family glycosyltransferase [K02851; EC 2.7.8.33, 2.7.8.35]
